A KEGG organism pathway
Organism: Pseudalgibacter alginicilyticus (Prokaryotes > Bacteria > Bacteroidota > Pseudalgibacter)
The steps and any description are KEGG's general ones. This genome's genes are matched to them by orthology.

## Reaction sequence 1
Step 1: D-Fructose 6-phosphate <=> D-Mannose 6-phosphate. D-Mannose 6-phosphate <=> D-Fructose 6-phosphate (R00772, EC 5.3.1.8). Catalysed by mannose-6-phosphate isomerase: APS56_00560.
Step 2: D-Mannose 6-phosphate <=> D-Mannose 1-phosphate (R01818, EC 5.4.2.8). Catalysed by phosphomannomutase: APS56_01585.
Step 3: D-Mannose 1-phosphate <=> GDP-mannose. GTP + D-Mannose 1-phosphate <=> Diphosphate + GDP-mannose (R00885, EC 2.7.7.13). Catalysed by mannose-1-phosphate guanylyltransferase: APS56_06700.

## Reaction sequence 2
Step 1: alpha-D-Galactose => alpha-D-Galactose 1-phosphate. ATP + alpha-D-Galactose <=> ADP + alpha-D-Galactose 1-phosphate (R01092, EC 2.7.1.6). Catalysed by galactokinase: APS56_07910.
Step 2: alpha-D-Galactose 1-phosphate <=> UDP-alpha-D-galactose. UDP-glucose + alpha-D-Galactose 1-phosphate <=> D-Glucose 1-phosphate + UDP-alpha-D-galactose (R00955, EC 2.7.7.12). Catalysed by UDPglucose--hexose-1-phosphate uridylyltransferase: APS56_07905.

## Reaction sequence 3 (genes listed for only part of it)
Step 1: D-Fructose 6-phosphate => D-Glucosamine 6-phosphate. L-Glutamine + D-Fructose 6-phosphate <=> L-Glutamate + D-Glucosamine 6-phosphate (R00768, EC 2.6.1.16). Catalysed by glutamine---fructose-6-phosphate transaminase (isomerizing): APS56_12040.
Step 2: D-Glucosamine 6-phosphate <=> alpha-D-Glucosamine 1-phosphate. Reaction R02060. No gene is listed for this step.
Step 3: alpha-D-Glucosamine 1-phosphate => N-Acetyl-alpha-D-glucosamine 1-phosphate. Reaction R05332. No gene is listed for this step.
Step 4: N-Acetyl-alpha-D-glucosamine 1-phosphate => UDP-N-acetyl-alpha-D-glucosamine. Reaction R00416. No gene is listed for this step.
Step 5: UDP-N-acetyl-alpha-D-glucosamine => UDP-N-acetyl-3-(1-carboxyvinyl)-D-glucosamine. Phosphoenolpyruvate + UDP-N-acetyl-alpha-D-glucosamine <=> UDP-N-acetyl-3-(1-carboxyvinyl)-D-glucosamine + Orthophosphate (R00660, EC 2.5.1.7). Catalysed by UDP-N-acetylglucosamine 1-carboxyvinyltransferase: APS56_15855.
Step 6: UDP-N-acetyl-3-(1-carboxyvinyl)-D-glucosamine => UDP-N-acetylmuramate. UDP-N-acetylmuramate + NAD+ <=> UDP-N-acetyl-3-(1-carboxyvinyl)-D-glucosamine + NADH + H+ (R03191, EC 1.3.1.98). Catalysed by UDP-N-acetylmuramate dehydrogenase: APS56_14765. Alternatively: UDP-N-acetylmuramate + NADP+ <=> UDP-N-acetyl-3-(1-carboxyvinyl)-D-glucosamine + NADPH + H+ (R03192, EC 1.3.1.98). Catalysed by UDP-N-acetylmuramate dehydrogenase: APS56_14765.

## Further reactions
- 1,6-Anhydro-N-acetyl-beta-muramate => N-Acetylmuramic acid 6-phosphate. ATP + 1,6-Anhydro-N-acetyl-beta-muramate + H2O <=> ADP + N-Acetylmuramic acid 6-phosphate (R12755, EC 2.7.1.170). Catalysed by anhydro-N-acetylmuramic acid kinase: APS56_13775.
- alpha-D-Glucose 6-phosphate <=> D-Glucose 1-phosphate. D-Glucose 1-phosphate <=> alpha-D-Glucose 6-phosphate (R00959, EC 5.4.2.2). Catalysed by phosphoglucomutase: APS56_15200.
- UDP-glucose => UDP-glucuronate. UDP-glucose + H2O + 2 NAD+ <=> UDP-glucuronate + 2 NADH + 2 H+ (R00286, EC 1.1.1.22). Catalysed by UDPglucose 6-dehydrogenase: APS56_02125.
- UDP-glucose <=> UDP-alpha-D-galactose (R00291, EC 5.1.3.2). Catalysed by UDP-glucose 4-epimerase: APS56_08895.
- D-Glucosamine 6-phosphate => D-Fructose 6-phosphate. D-Glucosamine 6-phosphate + H2O <=> D-Fructose 6-phosphate + Ammonia (R00765, EC 3.5.99.6). Catalysed by glucosamine-6-phosphate deaminase: APS56_03100, APS56_06315, APS56_13690.
- UDP-N-acetyl-alpha-D-glucosamine <=> UDP-N-acetyl-D-galactosamine (R00418, EC 5.1.3.7). Catalysed by UDP-N-acetylglucosamine/UDP-N-acetyl-alpha-D-glucosaminouronate 4-epimerase: APS56_02120.
- UDP-N-acetyl-alpha-D-glucosamine <=> UDP-N-acetyl-D-mannosamine (R00420, EC 5.1.3.14). Catalysed by UDP-N-acetylglucosamine 2-epimerase (non-hydrolysing): APS56_10810.
- N-Acetyl-D-glucosamine 6-phosphate => D-Glucosamine 6-phosphate. N-Acetyl-D-glucosamine 6-phosphate + H2O <=> D-Glucosamine 6-phosphate + Acetate (R02059, EC 3.5.1.25). Catalysed by N-acetylglucosamine-6-phosphate deacetylase: APS56_06345.
- Chitobiose => N-Acetyl-D-glucosamine. Chitobiose + H2O <=> 2 N-Acetyl-D-glucosamine (R00022, EC 3.2.1.52). Catalysed by beta-N-acetylhexosaminidase: APS56_03630; hexosaminidase: APS56_02930, APS56_02965, APS56_03055.
- N-Acetylmuramic acid 6-phosphate <=> N-Acetyl-D-glucosamine 6-phosphate. (R)-Lactate + N-Acetyl-D-glucosamine 6-phosphate <=> N-Acetylmuramic acid 6-phosphate + H2O (R08555, EC 4.2.1.126). Catalysed by N-acetylmuramic acid 6-phosphate etherase: APS56_00040.
- alpha-D-Glucose 6-phosphate <=> beta-D-Fructose 6-phosphate (R02740, EC 5.3.1.9). Catalysed by glucose-6-phosphate isomerase: pgi (APS56_12155).
- alpha-D-Glucose 6-phosphate <=> D-Fructose 6-phosphate (R13199, EC 5.3.1.9). Catalysed by glucose-6-phosphate isomerase: pgi.
- D-Glucose 1-phosphate <=> ADP-glucose. ATP + D-Glucose 1-phosphate <=> Diphosphate + ADP-glucose (R00948, EC 2.7.7.27). Catalysed by glucose-1-phosphate adenylyltransferase: glgC (APS56_11095).
- D-Glucose 1-phosphate => dTDP-glucose. dTTP + D-Glucose 1-phosphate <=> Diphosphate + dTDP-glucose (R02328, EC 2.7.7.24). Catalysed by glucose-1-phosphate thymidylyltransferase: APS56_10640, APS56_10825.
- 1,4-beta-D-Xylan => D-Xylose. D-Xylose + 1,4-beta-D-Xylan <=> 1,4-beta-D-Xylan + H2O (R01433, EC 3.2.1.37). Catalysed by xylan 1,4-beta-xylosidase: APS56_05925, APS56_05970.
- D-Fructose => D-Fructose 6-phosphate. ATP + D-Fructose <=> ADP + D-Fructose 6-phosphate (R00760, EC 2.7.1.4). Catalysed by fructokinase: APS56_03480.

The pathway described above: Amino sugar and nucleotide sugar metabolism - Pseudalgibacter alginicilyticus
KEGG pathway ahz00520
Class: Metabolism > Glycan biosynthesis and metabolism

## Modules complete in this genome
- UDP-Gal biosynthesis, Gal => UDP-Gal (M00554)
- GDP-Man biosynthesis, Fru-6P => GDP-Man (M01000)
